MapMan bin: Coenzyme metabolism > phylloquinone biosynthesis > salvage phytyl-diphosphate biosynthesis
Species: Lotus japonicus
Database: MapMan bin assignment (MapMan store resource 543)
Identifier: 7.14.1
Parent bin: Coenzyme metabolism > phylloquinone biosynthesis
Child terms with annotated genes: Coenzyme metabolism > phylloquinone biosynthesis > salvage phytyl-diphosphate biosynthesis > phytyl-phosphate kinase (VTE6) (1)

Coenzyme metabolism > phylloquinone biosynthesis > salvage phytyl-diphosphate biosynthesis > phytyl-phosphate kinase (VTE6) (1):
lotjagi3g1v0304300
